CDP-diacylglycerol biosynthesis in Halopolyspora algeriensis

Class: Phospholipid metabolism. Proteins placed by automatic annotation (unreviewed entries).

Sub-pathway: CDP-diacylglycerol from sn-glycerol 3-phosphate
Step 3 of 3: phosphatidate cytidylyltransferase (EC 2.7.7.41). Genes: DFQ14_11495 (A0A368VLE9)
  a 1,2-diacyl-sn-glycero-3-phosphate + CTP + H(+) = a CDP-1,2-diacyl-sn-glycerol + diphosphate [RHEA:16229]
